Pathway: Sulfur metabolism - Marilutibacter alkalisoli
KEGG pathway lyj00920
Organism: Marilutibacter alkalisoli (Prokaryotes > Bacteria > other Gammaproteobacteria > Marilutibacter)
The steps and any description are KEGG's general ones. This genome's genes are matched to them by orthology.
Class: Metabolism > Energy metabolism

[Assimilatory sulfate reduction, sulfate => H2S (module M00176, complete in this genome)]
1) Sulfate <=> Adenylyl sulfate. ATP + Sulfate <=> Diphosphate + Adenylyl sulfate (R00529, EC 2.7.7.4). Catalysed by bifunctional enzyme CysN/CysC: cysN (FKV23_13740); sulfate adenylyltransferase subunit 2: cysD (FKV23_13735).
2) Adenylyl sulfate => 3'-Phosphoadenylyl sulfate. ATP + Adenylyl sulfate <=> ADP + 3'-Phosphoadenylyl sulfate (R00509, EC 2.7.1.25). Catalysed by bifunctional enzyme CysN/CysC: cysN.
3) 3'-Phosphoadenylyl sulfate => Sulfite. Thioredoxin + 3'-Phosphoadenylyl sulfate <=> Thioredoxin disulfide + Sulfite + Adenosine 3',5'-bisphosphate (R02021, EC 1.8.4.8). Catalysed by phosphoadenosine phosphosulfate reductase: FKV23_04035.
4) Sulfite <=> Hydrogen sulfide. Hydrogen sulfide + 3 NADP+ + 3 H2O <=> Sulfite + 3 NADPH + 3 H+ (R00858, EC 1.8.1.2). Catalysed by sulfite reductase (NADPH) flavoprotein alpha-component: FKV23_04045, FKV23_04065; sulfite reductase (NADPH) hemoprotein beta-component: cysI (FKV23_04040).

[Cysteine biosynthesis, serine => cysteine (module M00021, complete in this genome)]
1) L-Serine => O-Acetyl-L-serine. L-Serine + Acetyl-CoA <=> O-Acetyl-L-serine + CoA (R00586, EC 2.3.1.30). Catalysed by serine O-acetyltransferase: FKV23_06295.
2) O-Acetyl-L-serine + Hydrogen sulfide => L-Cysteine. O-Acetyl-L-serine + Hydrogen sulfide <=> L-Cysteine + Acetate (R00897, EC 2.5.1.47). Catalysed by cysteine synthase: cysK (FKV23_03720), cysK (FKV23_04010).

[Further reactions]
* 3-(Methylthio)propanoyl-CoA => 3-(Methylthio)acryloyl-CoA. 3-(Methylthio)propanoyl-CoA + Acceptor <=> 3-(Methylthio)acryloyl-CoA + Reduced acceptor (R11130, EC 1.3.99.41). Catalysed by 3-(methylsulfanyl)propanoyl-CoA dehydrogenase: FKV23_04590.
* 3'-Phosphoadenylyl sulfate => Adenylyl sulfate. 3'-Phosphoadenylyl sulfate + H2O <=> Adenylyl sulfate + Orthophosphate (R00508, EC 3.1.3.7). Catalysed by 3'(2'), 5'-bisphosphate nucleotidase: cysQ (FKV23_12450).
* O-Succinyl-L-homoserine + Hydrogen sulfide => Succinate + L-Homocysteine. O-Succinyl-L-homoserine + Hydrogen sulfide <=> L-Homocysteine + Succinate (R01288, EC 2.5.1.48). Catalysed by cystathionine gamma-synthase: metB (FKV23_03705).
* Hydrogen sulfide => Polysulfide. n Hydrogen sulfide + n Quinone <=> Polysulfide + n Hydroquinone (R10152, EC 1.8.5.4). Catalysed by sulfide:quinone oxidoreductase: FKV23_03085.
* Sulfite => Sulfate. Sulfite + Quinone + H2O <=> Sulfate + Hydroquinone (R11487, EC 1.8.5.6). Catalysed by sulfite dehydrogenase (quinone) subunit SoeA: FKV23_14820; sulfite dehydrogenase (quinone) subunit SoeB: FKV23_14835; sulfite dehydrogenase (quinone) subunit SoeC: FKV23_14840.
* Methanethiol => Dimethyl sulfide. S-Adenosyl-L-methionine + Methanethiol <=> S-Adenosyl-L-homocysteine + Dimethyl sulfide (R11546, EC 2.1.1.334). Catalysed by methanethiol S-methyltransferase: FKV23_01610.
* Thiosulfate => Sulfite. Thiosulfate + Cyanide ion <=> Sulfite + Thiocyanate (R01931, EC 2.8.1.1). Catalysed by thiosulfate/3-mercaptopyruvate sulfurtransferase: FKV23_11275.
* L-Homoserine => O-Succinyl-L-homoserine. Succinyl-CoA + L-Homoserine <=> CoA + O-Succinyl-L-homoserine (R01777, EC 2.3.1.46). Catalysed by homoserine O-acetyltransferase/O-succinyltransferase: FKV23_03700, FKV23_09365.

[Modules complete in this genome]
* Cysteine biosynthesis, serine => cysteine (M00021)
* Assimilatory sulfate reduction, sulfate => H2S (M00176)
